Pathway: Fructose and mannose metabolism - Cohnella candida
KEGG pathway coh00051
Organism: Cohnella candida (Prokaryotes > Bacteria > Bacilli > Cohnella)
Derived from the reference map by orthology, which does not show that the pathway is active here.
Class: Metabolism > Carbohydrate metabolism

[GDP-L-Fuc biosynthesis, GDP-Man => GDP-L-Fuc (module M01016, complete in this genome)]
1. GDP-mannose => GDP-4-dehydro-6-deoxy-D-mannose. GDP-mannose <=> GDP-4-dehydro-6-deoxy-D-mannose + H2O (R00888, EC 4.2.1.47). Catalysed by GDPmannose 4,6-dehydratase: gmd (EAV92_15350).
2. GDP-4-dehydro-6-deoxy-D-mannose => GDP-L-fucose. GDP-L-fucose + NADP+ <=> GDP-4-dehydro-6-deoxy-D-mannose + NADPH + H+ (R05692, EC 1.1.1.271). Catalysed by GDP-L-fucose synthase: EAV92_15355.

[GDP-Man biosynthesis, Fru-6P => GDP-Man (module M01000, partly present)]
1. D-Fructose 6-phosphate <=> D-Mannose 6-phosphate. D-Mannose 6-phosphate <=> D-Fructose 6-phosphate (R00772, EC 5.3.1.8). Catalysed by mannose-6-phosphate isomerase: EAV92_14305.
2. D-Mannose 6-phosphate <=> D-Mannose 1-phosphate. Reaction R01818. No gene is listed for this step.
3. D-Mannose 1-phosphate => GDP-mannose. GTP + D-Mannose 1-phosphate <=> Diphosphate + GDP-mannose (R00885, EC 2.7.7.13). Catalysed by mannose-1-phosphate guanylyltransferase: EAV92_00610; mannose-1-phosphate guanylyltransferase: EAV92_15335.

[Further reactions]
* D-Fructose => D-Fructose 6-phosphate. ATP + D-Fructose <=> ADP + D-Fructose 6-phosphate (R00760, EC 2.7.1.4). Catalysed by fructokinase: EAV92_14755, EAV92_15945, EAV92_22895, EAV92_23330.
* D-Fructose 6-phosphate => D-Fructose 1,6-bisphosphate. ATP + D-Fructose 6-phosphate <=> ADP + D-Fructose 1,6-bisphosphate (R00756, EC 2.7.1.11). Catalysed by 6-phosphofructokinase 1: pfkA (EAV92_11590).
* D-Fructose 1,6-bisphosphate => D-Fructose 6-phosphate. D-Fructose 1,6-bisphosphate + H2O <=> D-Fructose 6-phosphate + Orthophosphate (R00762, EC 3.1.3.11). Catalysed by fructose-1,6-bisphosphatase II: glpX (EAV92_10105).
* D-Fructose 1,6-bisphosphate <=> D-Glyceraldehyde 3-phosphate. D-Fructose 1,6-bisphosphate <=> Glycerone phosphate + D-Glyceraldehyde 3-phosphate (R01068, EC 4.1.2.13). Catalysed by fructose-bisphosphate aldolase, class I: EAV92_18885; fructose-bisphosphate aldolase, class II: EAV92_06175, fba (EAV92_20360).
* D-Glyceraldehyde 3-phosphate <=> Glycerone phosphate (R01015, EC 5.3.1.1). Catalysed by triosephosphate isomerase (TIM): EAV92_20665.
* D-Fructose 1-phosphate <=> Glycerone phosphate + D-Glyceraldehyde (R02568, EC 4.1.2.13). Catalysed by fructose-bisphosphate aldolase, class I: EAV92_18885; fructose-bisphosphate aldolase, class II: EAV92_06175, fba.
* Fructan => D-Fructose. Fructan(n+1) + H2O <=> D-Fructose + Fructan(n) (R00879, EC 3.2.1.80). Catalysed by fructan beta-fructosidase: EAV92_14775, EAV92_14820, EAV92_23315.
* L-Rhamnose <=> L-Rhamnulose (R02437, EC 5.3.1.14). Catalysed by L-rhamnose isomerase: rhaA (EAV92_10610).
* L-Rhamnulose => L-Rhamnulose 1-phosphate. ATP + L-Rhamnulose <=> ADP + L-Rhamnulose 1-phosphate (R03014, EC 2.7.1.5). Catalysed by rhamnulokinase: EAV92_10195, EAV92_10605.
* L-Rhamnonate => 2-Dehydro-3-deoxy-L-rhamnonate. L-Rhamnonate <=> 2-Dehydro-3-deoxy-L-rhamnonate + H2O (R03774, EC 4.2.1.90). Catalysed by L-rhamnonate dehydratase: EAV92_07090.
* D-Sorbitol <=> D-Fructose. D-Sorbitol + NAD+ <=> D-Fructose + NADH + H+ (R00875, EC 1.1.1.14). Catalysed by L-iditol 2-dehydrogenase: EAV92_07100.
* alpha-D-Glucose <=> D-Fructose (R00878, EC 5.3.1.5). Catalysed by xylose isomerase: xylA (EAV92_23675).
* D-Sorbitol => alpha-D-Glucose. D-Sorbitol + Oxygen <=> alpha-D-Glucose + Hydrogen peroxide (R11620, EC 1.1.3.41). Catalysed by alditol oxidase: EAV92_20955.
* L-Fucose <=> L-Fuculose (R03163, EC 5.3.1.25, 5.3.1.3). Catalysed by L-fucose/D-arabinose isomerase: EAV92_10205, EAV92_13420.
* L-Fuculose 1-phosphate => (S)-Lactaldehyde + Glycerone phosphate. L-Fuculose 1-phosphate <=> Glycerone phosphate + (S)-Lactaldehyde (R02262, EC 4.1.2.17). Catalysed by L-fuculose-phosphate aldolase: EAV92_10200.
* D-Allose 6-phosphate <=> D-Allulose 6-phosphate (R09030, EC 5.3.1.6). Catalysed by ribose 5-phosphate isomerase B: rpiB (EAV92_17670), rpiB (EAV92_18950).
* L-Fucono-1,5-lactone => L-Fuconate. L-Fucono-1,5-lactone + H2O <=> L-Fuconate (R10689, EC 3.1.1.120). Catalysed by L-fucono-1,5-lactonase: EAV92_23415.
* alpha-L-Fucopyranose <=> beta-L-Fucopyranose (R10764, EC 5.1.3.29). Catalysed by L-fucose mutarotase: EAV92_10190, EAV92_13350.
* D-Mannitol 1-phosphate <=> D-Fructose 6-phosphate. D-Mannitol 1-phosphate + NAD+ <=> D-Fructose 6-phosphate + NADH + H+ (R00758, EC 1.1.1.17). Catalysed by mannitol-1-phosphate 5-dehydrogenase: EAV92_13455.
* Mannitol => D-Mannitol 1-phosphate. Protein N(pi)-phospho-L-histidine + Mannitol <=> Protein histidine + D-Mannitol 1-phosphate (R02704, EC 2.7.1.197). Catalysed by mannitol PTS system EIIA component: EAV92_13460; mannitol PTS system EIICBA or EIICB component: EAV92_13470.

[Modules complete in this genome]
* GDP-L-Fuc biosynthesis, GDP-Man => GDP-L-Fuc (M01016)
